Organism: Gordonia mangrovi. Proteins placed by automatic annotation (unreviewed entries).

Sub-pathway: 2-hydroxy-3-oxobutyl phosphate from D-ribulose 5-phosphate
Step 1 of 1: 3,4-dihydroxy-2-butanone-4-phosphate synthase (EC 4.1.99.12); GTP cyclohydrolase II (EC 3.5.4.25). Genes: ribBA (GIY30_12840, A0A6L7GQL5)
  D-ribulose 5-phosphate = (2S)-2-hydroxy-3-oxobutyl phosphate + formate + H(+) [RHEA:18457]
  GTP + 4 H2O = 2,5-diamino-6-hydroxy-4-(5-phosphoribosylamino)-pyrimidine + formate + 2 phosphate + 3 H(+) [RHEA:23704]

Sub-pathway: 5-amino-6-(D-ribitylamino)uracil from GTP
Step 2 of 4: diaminohydroxyphosphoribosylaminopyrimidine deaminase (EC 3.5.4.26); 5-amino-6-(5-phosphoribosylamino)uracil reductase (EC 1.1.1.193). Genes: ribD (GIY30_12850, A0A6L7GSZ6)
  2,5-diamino-6-hydroxy-4-(5-phosphoribosylamino)-pyrimidine + H2O + H(+) = 5-amino-6-(5-phospho-D-ribosylamino)uracil + NH4(+) [RHEA:21868]
  5-amino-6-(5-phospho-D-ribitylamino)uracil + NADP(+) = 5-amino-6-(5-phospho-D-ribosylamino)uracil + NADPH + H(+) [RHEA:17845]

Sub-pathway: riboflavin from 2-hydroxy-3-oxobutyl phosphate and 5-amino-6-(D-ribitylamino)uracil
Step 1 of 2: 6,7-dimethyl-8-ribityllumazine synthase (EC 2.5.1.78). Genes: ribH (GIY30_12835, A0A6L7GUL6)
  (2S)-2-hydroxy-3-oxobutyl phosphate + 5-amino-6-(D-ribitylamino)uracil = 6,7-dimethyl-8-(1-D-ribityl)lumazine + phosphate + 2 H2O + H(+) [RHEA:26152]

Not placed at a step:
Other members. Genes: GIY30_18435 (A0A6L7GXK3), GIY30_22460 (A0A6L7GZ56)

Pathway: riboflavin biosynthesis (cofactor biosynthesis) in Gordonia mangrovi.
